Lipoprotein biosynthesis (diacylglyceryl transfer) in Alishewanella agri BL06

Class: Protein modification. Proteins placed by automatic annotation (unreviewed entries).

Member: phosphatidylglycerol--prolipoprotein diacylglyceryl transferase (EC 2.5.1.145). Genes: lgt (AGRI_00120, I9P5W2)
  L-cysteinyl-[prolipoprotein] + a 1,2-diacyl-sn-glycero-3-phospho-(1'-sn-glycerol) = an S-1,2-diacyl-sn-glyceryl-L-cysteinyl-[prolipoprotein] + sn-glycerol 1-phosphate + H(+) [RHEA:56712]
